AMP biosynthesis via salvage pathway in Aquamicrobium aerolatum DSM 21857

Class: Purine metabolism. Proteins placed by automatic annotation (unreviewed entries).

Sub-pathway: AMP from ADP
Step 1 of 1: adenylate kinase (EC 2.7.4.3). Genes: adk (SAMN03080618_02352, A0A1I3PGR5)
  AMP + ATP = 2 ADP [RHEA:12973]

Sub-pathway: AMP from adenine
Step 1 of 1: adenine phosphoribosyltransferase (EC 2.4.2.7). Genes: apt (SAMN03080618_01653, A0A1I3M414)
  AMP + diphosphate = 5-phospho-alpha-D-ribose 1-diphosphate + adenine [RHEA:16609]
